Myo-inositol biosynthesis

Organism: Chara braunii
Source: Plant Reactome R-CBA-1119378; GO: inositol biosynthetic process (GO:0006021)

Inferred computationally, by protein orthology, from the curated rice pathway; names of forms and residue numbers follow that pathway's proteins.

Part of: Secondary metabolism

Steps:

Step 1: Conversion of Glu-6P into Inositol-3P
Reaction: Glc6P → I3P
Location: cytosol
Catalysed by: CBR_g12025, inositol-3-phosphate synthase activity (EC 5.5.1.4)
Where:
  Glc6P = D-glucopyranose 6-phosphate
  I3P = 1D-myo-inositol 3-phosphate

Participating genes (1): CBR_g12025